Organism: Candidatus Nitrosacidicoccus tergens. Proteins placed by automatic annotation (unreviewed entries).

Member: lipid IVA 3-deoxy-D-manno-octulosonic acid transferase (EC 2.4.99.12). Genes: waaA (NSCAC_0168, A0A7G1Q7E0)
  lipid IVA (E. coli) + CMP-3-deoxy-beta-D-manno-octulosonate = alpha-Kdo-(2->6)-lipid IVA (E. coli) + CMP + H(+) [RHEA:28066]

Pathway: LPS core biosynthesis (bacterial outer membrane biogenesis) in Candidatus Nitrosacidicoccus tergens.
